Cornified envelope formation - Pelodiscus sinensis (Chinese soft-shelled turtle)
KEGG pathway pss04382
Organism: Pelodiscus sinensis (Chinese soft-shelled turtle) (Eukaryotes > Animals > Reptiles > Testudines)
Genes are placed on KEGG's reference pathway by orthology. The organism may not use every step.
Class: Organismal Systems > Development and regeneration

[Interactions and regulation (reference wiring, genes placed by orthology)]
- Key: -> activation, -| inhibition, => induced expression, =| repressed expression, --- binding, -+- dissociation, ..> indirect effect, -/- lost interaction, ... state change.
- Ultra-long-chain omega-hydroxy fatty acid --- the complex of KRT8 group (KRT8, KRT80, 102459866 [KRT2], 102460107 [KRT2], 102460346 [KRT2], 102461551 [KRT2], 102461793 [KRT2], 102462015 [KRT2], 102462266 [KRT2], 102462511 [KRT2], 102462751 [KRT2], 106731992 [KRT2]) + DSG2/102451706 [DSG4]

[Genes]
- SPTLC1 (102446068): serine palmitoyltransferase 1 [K00654; EC 2.3.1.50]
- SPTLC3 (102446973): serine palmitoyltransferase 3 [K00654; EC 2.3.1.50]
- SPTLC2 (102451002): serine palmitoyltransferase 2 [K00654; EC 2.3.1.50]
- UGCG (102451150): ceramide glucosyltransferase [K00720; EC 2.4.1.80]
- GBA1 (102448904): glucosylceramidase [K01201; EC 3.2.1.45]
- 142819540: glucosylceramidase [K01201; EC 3.2.1.45]
- FURIN (102460552): furin [K01349; EC 3.4.21.75]
- CAPN11 (102448184): calpain-11 [K01367; EC 3.4.22.52]
- CAPN1 (102458417): calpain-1 catalytic subunit [K01367; EC 3.4.22.52]
- 102462350: bleomycin hydrolase-like [K01372; EC 3.4.22.40]
- BLMH (102462832): bleomycin hydrolase [K01372; EC 3.4.22.40]
- 102445288: protein-arginine deiminase type-3-like [K01481; EC 3.5.3.15]
- 102445544: protein-arginine deiminase type-2 [K01481; EC 3.5.3.15]
- 102458579: protein-arginine deiminase type-3-like isoform X1 [K01481; EC 3.5.3.15]
- HAL (102454208): histidine ammonia-lyase isoform X2 [K01745; EC 4.3.1.3]
- PPP2R1A (102446420): serine/threonine-protein phosphatase 2A 65 kDa regulatory subunit A alpha isoform [K03456]
- PPP2R2A (102449014): serine/threonine-protein phosphatase 2A 55 kDa regulatory subunit B alpha isoform [K04354]
- PPP2R2D (102449572): serine/threonine-protein phosphatase 2A 55 kDa regulatory subunit B delta isoform isoform X1 [K04354]
- PPP2R2B (102457546): serine/threonine-protein phosphatase 2A 55 kDa regulatory subunit B beta isoform isoform X1 [K04354]
- PPP2R2C (102461089): protein phosphatase 2, regulatory subunit B, gamma isoform X3 [K04354]
- 142818721: serine/threonine-protein phosphatase 2A regulatory subunit B [K04354]
- PPP2CA (102446185): serine/threonine-protein phosphatase 2A catalytic subunit alpha isoform [K04382; EC 3.1.3.16]
- PPP2CB (102457538): serine/threonine-protein phosphatase 2A catalytic subunit beta isoform [K04382; EC 3.1.3.16]
- KDSR (102445496): 3-ketodihydrosphingosine reductase [K04708; EC 1.1.1.102]
- 102446242: protein-glutamine gamma-glutamyltransferase E-like [K05620; EC 2.3.2.13]
- 102446471: protein-glutamine gamma-glutamyltransferase E-like [K05620; EC 2.3.2.13]
- 102451818: protein-glutamine gamma-glutamyltransferase 5 [K05622; EC 2.3.2.13]
- ABCA12 (102449852): ATP-binding cassette, subfamily A (ABC1), member 12 [K05646]
- TJP1 (102444512): tight junction protein ZO-1 isoform X5 [K05701]
- CLDN7 (102444951): claudin-7 [K06087]
- CLDN16 (102446021): claudin-16 [K06087]
- CLDN22 (102446947): claudin-22 [K06087]
- CLDN1 (102446974): claudin-1 [K06087]
- 102448096: claudin-19-like isoform X1 [K06087]
- CLDN19 (102448147): claudin-19 [K06087]
- 102448260: claudin-8-like [K06087]
- 102448492: claudin-8-like [K06087]
- CLDN12 (102448692): claudin-12 [K06087]
- CLDN18 (102450817): claudin-18 isoform X1 [K06087]
- 102450833: claudin-16-like [K06087]
- CLDN23 (102451511): claudin-23 [K06087]
- CLDN14 (102453515): claudin-14 [K06087]
- 102454132: claudin-34 [K06087]
- 102454797: claudin-3 [K06087]
- CLDN2 (102455026): LOW QUALITY PROTEIN: claudin-2 [K06087]
- 102455494: LOW QUALITY PROTEIN: claudin-4-like [K06087]
- 102458879: claudin-9 [K06087]
- CLDN20 (102458888): LOW QUALITY PROTEIN: claudin-20 [K06087]
- CLDN11 (102458916): claudin-11 [K06087]
- 102460547: claudin-9-like [K06087]
- CLDN25 (102462467): claudin-22 [K06087]
- CLDN10 (102463168): claudin-10 isoform X1 [K06087]
- 112546933: claudin-4-like [K06087]
- CLDN5 (142818487): claudin-5 [K06087]
- 142819416: claudin-16-like [K06087]
- 142823143: claudin-34-like [K06087]
- OCLN (102445570): occludin [K06088]
- 142819002: occludin [K06088]
- COL4A6 (102443377): LOW QUALITY PROTEIN: collagen alpha-6(IV) chain [K06237]
- COL4A3 (102445225): collagen alpha-3(IV) chain [K06237]
- COL4A4 (102445487): collagen type IV alpha [K06237]
- COL4A1 (102455715): LOW QUALITY PROTEIN: collagen alpha-1(IV) chain [K06237]
- COL4A2 (102455954): LOW QUALITY PROTEIN: collagen alpha-2(IV) chain [K06237]
- COL4A5 (102458094): collagen alpha-5(IV) chain [K06237]
- 106731762: collagen alpha-4(IV) chain-like [K06237]
- LAMA3 (102445876): laminin, alpha 3/5 [K06240]
- LAMA5 (102458379): laminin, alpha 3/5 [K06240]
- LAMB3 (102458677): laminin, beta 3 [K06244]
- LAMC2 (102462123): laminin, gamma 2 [K06246]
- ITGA6 (102463367): integrin alpha-6 isoform X1 [K06485]
- ITGB4 (102445383): integrin beta-4 isoform X1 [K06525]
- DSG2 (102455766): desmoglein 2 [K07597]
- 102451706: desmoglein 4 [K07599]
- COL17A1 (102446884): collagen type XVII alpha [K07603]
- 102451558: keratin, type I cytoskeletal 24 isoform X1 [K07604]
- 102451791: keratin, type I cytoskeletal 12 [K07604]
- KRT18 (102451887): keratin, type I cytoskeletal 18 [K07604]
- KRT20 (102452037): keratin, type I cytoskeletal 20 [K07604]
- KRT23 (102452284): keratin, type I cytoskeletal 23 [K07604]
- 102452530: keratin, type I cytoskeletal 15 [K07604]
- 102452790: keratin, type I cytoskeletal 19-like [K07604]
- 102453115: keratin, type I cytoskeletal 19 [K07604]
- 102453370: keratin, type I cytoskeletal 13 [K07604]
- 102453628: keratin, type I cytoskeletal 19-like [K07604]
- 102453866: keratin, type I cytoskeletal 14-like [K07604]
- 102454269: keratin, type I cytoskeletal 14-like [K07604]
- 102456176: keratin, type I cytoskeletal 19-like [K07604]
- 102456433: keratin, type I cytoskeletal 47 kDa-like [K07604]
- KRT8 (102450473): keratin, type II cytoskeletal 8 [K07605]
- 102459866: keratin, type II cytoskeletal 6A [K07605]
- 102460107: keratin, type II cytoskeletal cochleal-like [K07605]
- 102460346: keratin, type II cytoskeletal cochleal-like [K07605]
- 102461551: keratin, type II cytoskeletal 8-like [K07605]
- 102461793: keratin, type II cytoskeletal 3 [K07605]
- 102462015: keratin, type II cytoskeletal-like [K07605]
- 102462266: keratin, type II cytoskeletal cochleal [K07605]
- 102462511: keratin, type II cytoskeletal 5-like [K07605]
- 102462751: keratin, type II cytoskeletal 5-like [K07605]
- KRT80 (102462996): keratin, type II cytoskeletal 80-like [K07605]
- 106731992: keratin, type II cytoskeletal 5-like [K07605]
- PRSS8 (102461344): prostasin [K08664; EC 3.4.21.-]
- ST14 (102451977): LOW QUALITY PROTEIN: suppressor of tumorigenicity 14 protein [K08670; EC 3.4.21.109]
- PCSK6 (102458780): proprotein convertase subtilisin/kexin type 6 [K08672; EC 3.4.21.-]
- EPHX2 (102463793): bifunctional epoxide hydrolase 2 [K08726; EC 3.3.2.10, 3.1.3.76]
- SLC27A1 (102453095): solute carrier family 27 (fatty acid transporter), member 1/4 [K08745; EC 6.2.1.-]
- SLC27A4 (102459546): solute carrier family 27 (fatty acid transporter), member 1/4 [K08745; EC 6.2.1.-]
- JUP (102456680): LOW QUALITY PROTEIN: junction plakoglobin [K10056]
- ELOVL1 (102444349): elongation of very long chain fatty acids protein 1 isoform X3 [K10247; EC 2.3.1.199]
- ELOVL4 (102446236): elongation of very long chain fatty acids protein 4 [K10249; EC 2.3.1.199]
- 102463304: elongation of very long chain fatty acids protein 4-like isoform X2 [K10249; EC 2.3.1.199]
- 102463792: elongation of very long chain fatty acids protein 7-like [K10249; EC 2.3.1.199]
- DSP (102448947): desmoplakin isoform X1 [K10381]
- DST (102446072): dystonin [K10382]
- EVPL (102449570): envoplakin [K10383]
- PPL (102457033): periplakin [K10386]
- PKP1 (102457252): plakophilin 1 [K10387]
- PPP2R3A (102454546): serine/threonine-protein phosphatase 2A regulatory subunit B'' subunit alpha [K11583]
- PPP2R3B (102455604): serine/threonine-protein phosphatase 2A regulatory subunit B'' subunit beta isoform X1 [K11583]
- PPP2R3C (102458435): serine/threonine-protein phosphatase 2A regulatory subunit B'' subunit gamma isoform X2 [K11583]
- PPP2R5C (102444209): serine/threonine-protein phosphatase 2A 56 kDa regulatory subunit gamma isoform isoform X1 [K11584]
- PPP2R5B (102452787): serine/threonine-protein phosphatase 2A 56 kDa regulatory subunit beta isoform [K11584]
- PPP2R5E (102455589): serine/threonine-protein phosphatase 2A 56 kDa regulatory subunit epsilon isoform isoform X1 [K11584]
- PPP2R5D (102458249): serine/threonine-protein phosphatase 2A 56 kDa regulatory subunit delta isoform isoform X1 [K11584]
- PPP2R5A (102463041): serine/threonine-protein phosphatase 2A 56 kDa regulatory subunit alpha isoform isoform X1 [K11584]
- PKP2 (102453372): plakophilin 2 [K12642]
- ABHD5 (102463898): 1-acylglycerol-3-phosphate O-acyltransferase ABHD5 [K13699; EC 2.3.1.51]
- COL7A1 (102461097): collagen type VII alpha [K16628]
- 102452905: patatin-like phospholipase domain-containing protein 1 [K16813; EC 2.3.1.296]
- 102453155: patatin-like phospholipase domain-containing protein 1 isoform X1 [K16813; EC 2.3.1.296]
- S100A10 (102461936): protein S100-A10 [K17274]
- CYP4F22 (102458909): cytochrome P450 4F22-like [K17731; EC 1.14.14.177]
- 102459675: trichohyalin [K18626]
- 102450844: arachidonate 12-lipoxygenase, 12R-type [K18684; EC 4.2.1.152, 5.4.4.7]
- S100A2 (102462226): protein S100-A2 [K23759]
- S100A5 (102462470): protein S100-A5 [K23762]
- S100A13 (112545994): protein S100-A11/13 [K23765]
- CERS3 (102452581): ceramide synthase 3 isoform X2 [K24622; EC 2.3.1.297, 2.3.1.298]
- KAZN (102463026): kazrin [K28344]
- PKP3 (102451210): plakophilin 3 [K28841]
